Organism: Phaeomoniella chlamydospora. Proteins placed by automatic annotation (unreviewed entries).

Member: 2-methoxy-6-polyprenyl-1,4-benzoquinol methylase (EC 2.1.1.201). Genes: COQ5 (UCRPC4_g02490, A0A0G2H6R7)
  a 2-methoxy-6-(all-trans-polyprenyl)benzene-1,4-diol + S-adenosyl-L-methionine = a 5-methoxy-2-methyl-3-(all-trans-polyprenyl)benzene-1,4-diol + S-adenosyl-L-homocysteine + H(+) [RHEA:28286]
Member: 4-hydroxybenzoate polyprenyltransferase (EC 2.5.1.39). Genes: UCRPC4_g03944 (A0A0G2EDG6)
  an all-trans-polyprenyl diphosphate + 4-hydroxybenzoate = a 4-hydroxy-3-(all-trans-polyprenyl)benzoate + diphosphate [RHEA:44504]
Member: 3-demethoxyubiquinol 3-hydroxylase (EC 1.14.99.60). Genes: COQ7 (UCRPC4_g04817, A0A0G2GPK8)
  a 5-methoxy-2-methyl-3-(all-trans-polyprenyl)benzene-1,4-diol + AH2 + O2 = a 3-demethylubiquinol + A + H2O [RHEA:50908]
Member: 2-methoxy-6-polyprenylphenol 4-hydroxylase (EC 1.14.15.46); 4-hydroxy-3-polyprenylbenzoate 5-hydroxylase (EC 1.14.15.45). Genes: COQ6 (UCRPC4_g01200, A0A0G2EX57)
  a 2-methoxy-6-(all-trans-polyprenyl)phenol + 2 reduced [2Fe-2S]-[ferredoxin] + O2 + 2 H(+) = a 2-methoxy-6-(all-trans-polyprenyl)benzene-1,4-diol + 2 oxidized [2Fe-2S]-[ferredoxin] + H2O [RHEA:81183]
  a 4-hydroxy-3-(all-trans-polyprenyl)benzoate + 2 reduced [2Fe-2S]-[ferredoxin] + O2 + 2 H(+) = a 3,4-dihydroxy-5-(all-trans-polyprenyl)benzoate + 2 oxidized [2Fe-2S]-[ferredoxin] + H2O [RHEA:81195]
Other members. Genes: UCRPC4_g06211 (A0A0G2DZS6)

Pathway: ubiquinone biosynthesis (cofactor biosynthesis) in Phaeomoniella chlamydospora.
